Redox homeostasis > thiol-based redox regulation > thioredoxin activities > X-type thioredoxin
Magnolia biondii, MapMan bin assignment (PLAZA 5.0)

Identifier: 10.4.3.4
Parent bin: Redox homeostasis > thiol-based redox regulation > thioredoxin activities

Genes assigned to this bin (1):
- MBI06_g27502_MAGBIO
